# Chlorocyclohexane and chlorobenzene degradation - Haloarcula hispanica N601
KEGG pathway hhn00361
Organism: Haloarcula hispanica N601 (Prokaryotes > Archaea > Methanobacteriota > Haloarcula)
Genes are placed on KEGG's reference pathway by orthology. The organism may not use every step.
Class: Metabolism > Xenobiotics biodegradation and metabolism

Reactions:
* Chloroacetic acid => Glycolate. Chloroacetic acid + H2O <=> Glycolate + Hydrochloric acid (R05287, EC 3.8.1.2). Catalysed by 2-haloacid dehalogenase: HISP_05075.
* 4-Chlorocatechol => 5-Chloro-2-hydroxymuconic semialdehyde. 4-Chlorocatechol + Oxygen <=> 5-Chloro-2-hydroxymuconic semialdehyde (R05406, EC 1.13.11.2). Catalysed by catechol 2,3-dioxygenase: HISP_09010.
